One subsystem of EMBL GEMs Bacillus filamentosus SGD 14, a genome-scale metabolic model of Bacillus filamentosus SGD 14: 20 reactions and 15 genes.
The model file names no subsystems; reactions are grouped by the subsystem or pathway that their identifiers have in BiGG, VMH, KEGG or MetaCyc, so a group may be only a fragment of its pathway.

1. 1 2 dihydroxy 3 keto 5 methylthiopentene dioxygenase  2 keto 4 methylthiobutyrate
   O2 + 1 2 dihydroxy 3 keto 5 methylthiopentene → Formate + 2-keto-4-methylthiobutyrate  (cytosol)
   Genes: B1B01_RS13965

2. Homoserine O trans acetylase, EC 2.3.1.31
   Acetyl-CoA + L-Homoserine ⇌ Coenzyme A + O Acetyl L homoserine  (cytosol)
   Genes: B1B01_RS05505

3. O acetylhomoserine  thiol  lyase, EC 2.5.1.49
   Hydrogen sulfide + O Acetyl L homoserine → Acetate + H+ + L-Homocysteine  (cytosol)
   Genes: B1B01_RS05505 or B1B01_RS05525

4. Homocysteine S-methyltransferase, EC 2.1.1.10
   S-Adenosyl-L-methionine + L-Homocysteine → S-Adenosyl-L-homocysteine + H+ + L-Methionine  (cytosol)
   Genes: mmuM

5. S-adenosylhomocysteine nucleosidase, EC 3.2.2.9
   S-Adenosyl-L-homocysteine + H2O → Adenine + S-Ribosyl-L-homocysteine  (cytosol)
   Genes: mtnN

6. S-ribosylhomocysteine cleavage enzyme, EC 4.4.1.21
   S-Ribosyl-L-homocysteine → 4,5-dihydroxy-2,3-pentanedione + L-Homocysteine  (cytosol)
   Genes: B1B01_RS00165

7. 4,5-dihydroxy-2,3-pentanedione cyclization (spontaneous)
   4,5-dihydroxy-2,3-pentanedione → (2R,4S)-2-methyl-2,4-dihydroxydihydrofuran-3-one  (cytosol)
   Genes: none (spontaneous)

8. (2R,4S)-2-methyl-2,3,3,4-tetrahydroxytetrahydrofuran synthesis (spontaneous)
   H2O + (2R,4S)-2-methyl-2,4-dihydroxydihydrofuran-3-one → (2R,4S)-2-methyl-2,3,3,4-tetrahydroxytetrahydrofuran  (cytosol)
   Genes: none (spontaneous)

9. Methionine synthase, EC 2.1.1.13
   5-Methyltetrahydrofolate + L-Homocysteine → H+ + L-Methionine + 5,6,7,8-Tetrahydrofolate  (cytosol)
   Genes: B1B01_RS20585 or metH or metE

10. Methionine adenosyltransferase, EC 2.5.1.6
   ATP + H2O + L-Methionine → S-Adenosyl-L-methionine + Phosphate + Diphosphate  (cytosol)
   Genes: metK

11. Cytosine 5 methyltransferase, EC 2.1.1.37
   S-Adenosyl-L-methionine + Cytosine ⇌ S-Adenosyl-L-homocysteine + H+ + 5-Methylcytosine  (cytosol)

12. Methionine g lyase, EC 4.4.1.11
   H2O + L-Methionine → 2-Oxobutanoate + Ammonium + Methanethiol  (cytosol)
   Genes: B1B01_RS19665

13. METS, EC 2.1.1.13
   5-Methyltetrahydrofolate + L-Homocysteine → L-Methionine + 5,6,7,8-Tetrahydrofolate  (cytosol)
   Genes: metH

14. Metb1, EC 2.5.1.48
   L-Cysteine + O Acetyl L homoserine → Acetate + L-Cystathionine + H+  (cytosol)
   Genes: B1B01_RS05525

15. Cystathionine g lyase, EC 4.4.1.1
   L-Cystathionine + H2O → 2-Oxobutanoate + L-Cysteine + Ammonium  (cytosol)
   Genes: B1B01_RS14670

16. O-succinylhomoserine lyase (L-cysteine), EC 2.5.1.48
   L-Cysteine + O-Succinyl-L-homoserine → L-Cystathionine + H+ + Succinate  (cytosol)
   Genes: B1B01_RS05505 or B1B01_RS05525

17. Cystathionine b-lyase, EC 4.4.1.8
   L-Cystathionine + H2O → L-Homocysteine + Ammonium + Pyruvate  (cytosol)
   Genes: B1B01_RS17885 or B1B01_RS14675 or B1B01_RS14670

18. Homoserine O-succinyltransferase, EC 2.3.1.46
   L-Homoserine + Succinyl-CoA → Coenzyme A + O-Succinyl-L-homoserine  (cytosol)
   Genes: metA

19. O-succinylhomoserine lyase (H2S), EC 2.5.1.48
   Hydrogen sulfide + O-Succinyl-L-homoserine → H+ + L-Homocysteine + Succinate  (cytosol)
   Genes: B1B01_RS05505 or B1B01_RS05525

20. O succinylhomoserine lyase  elimination   reversible, EC 4.2.99.9
   H2O + O-Succinyl-L-homoserine → 2-Oxobutanoate + H+ + Ammonium + Succinate  (cytosol)
   Genes: B1B01_RS05525

Subsystem: Methionine Metabolism